Organism: Desulfolutivibrio sulfoxidireducens DSM 107105, genome GCF_013376475.1 (Thermodesulfobacteriota); 5 of 9 orthologous groups of one pathway present.

- UbiA, 4-hydroxybenzoate polyprenyltransferase (COG0382; EC 2.5.1.39): GD604_RS02990 (WP_176636986.1, 287 aa)
  an all-trans-polyprenyl diphosphate + 4-hydroxybenzoate = a 4-hydroxy-3-(all-trans-polyprenyl)benzoate + diphosphate
- UbiD, 3-polyprenyl-4-hydroxybenzoate decarboxylase catalytic subunit (COG0043; EC 4.1.1.98): GD604_RS08130 (WP_176631283.1, 481 aa), GD604_RS08565 (WP_176637462.1, 489 aa), GD604_RS14360 (WP_176637919.1, 475 aa)
  a 4-hydroxy-3-(all-trans-polyprenyl)benzoate + H(+) = a 2-(all-trans-polyprenyl)phenol + CO2
- UbiX, 3-polyprenyl-4-hydroxybenzoate decarboxylase partner subunit (COG0163; EC 2.5.1.129): GD604_RS08120 (WP_176631285.1, 190 aa), GD604_RS08580 (WP_176637464.1, 192 aa)
  dimethylallyl phosphate + FMNH2 = prenylated FMNH2 + phosphate
- AarF, Probable protein kinase of UbiI (COG0661): GD604_RS17370 (WP_176632646.1, 432 aa)
- UbiG, 2-polyprenyl-6-hydroxyphenol methylase (COG2227; EC 2.1.1.222): GD604_RS00915 (WP_176629673.1, 341 aa), GD604_RS11440 (WP_218064753.1, 275 aa), GD604_RS13390 (WP_176637829.1, 299 aa), GD604_RS16340 (WP_176638117.1, 240 aa), GD604_RS17635 (WP_176638225.1, 287 aa)
  a 3-(all-trans-polyprenyl)benzene-1,2-diol + S-adenosyl-L-methionine = a 2-methoxy-6-(all-trans-polyprenyl)phenol + S-adenosyl-L-homocysteine + H(+)
Not found in this genome: UbiC (COG3161), UbiH (COG0654), COQ7 (COG2941), COQ4 (COG5031)

Pathway or system: Ubiquinone biosynthesis.
